Organism: Zea mays CML103
Source: MaizeGDB_E2P2_CML103 E2P2 pathway table (computationally predicted pathway/genome database)

Reactions in order:
1. geranylgeranyl diphosphate => (-)-ent-copalyl diphosphate (EC 5.5.1.13)
   enzyme: ent-copalyl diphosphate synthase, encoded by Zm00021ab021040, Zm00021ab048530, Zm00021ab168910, Zm00021ab168960, Zm00021ab423510
2. (-)-ent-copalyl diphosphate => diphosphate + ent-kaurene (EC 4.2.3.19)
   enzyme: ent-kaurene synthase, encoded by Zm00021ab071200, Zm00021ab178180, Zm00021ab423550

Genes (8): Zm00021ab021040, Zm00021ab048530, Zm00021ab168910, Zm00021ab168960, Zm00021ab423510, Zm00021ab071200, Zm00021ab178180, Zm00021ab423550

The pathway described above is: ent-kaurene biosynthesis I

Identifier: PWY-5032
Pathway class: Gibberellin and Gibberellin Precursor Biosynthesis
Part of: kauralexin biosynthesis
Linked pathways: ent-kaurene -> gibberellin A12 biosynthesis
Evidence in the reference record: experimental

Summary (from the reference record of this pathway):
General information: The biosynthesis of ent-kaurene represents the first committed step in the biosynthesis of gibberellins in the terpenoid biosynthesis. As diterpenoids, gibberellins are synthesized from the geranylgeranyl diphosphate (GGPP), which is also an essential precursor in the biosynthesis of several isoprenoids necessary for plant growth and development such as carotenoids, prenyl quinines, chlorophylls and formation of geranygeranylated proteins. GGPP synthase catalyzes the condensation of IPP (originating, in plants, from the plastidic methylerythritol phosphate pathway I) with an allylic prenyl diphosphate FPP to give GGPP. Cyclization of the linear GGPP to the tetracyclic ent-kaurene occurs in two steps; first GGPP is converted to the bicyclic compound ent-copalyl diphosphate by an enzyme called copalyl diphosphate synthase (CPS) which is then converted to ent-kaurene by an ent-kaurene synthase (KS). In Arabidopsis, these enzymes have been shown to be localized in plastids. In the fungi Gibberella fujikuroi and Phaeosphaeria spp. CPS and KS activities reside in the same protein, albeit in separate catalytic sites [PMID 9268298, 10644675, 10803977]. In plants, however, both activities are carried by two separate enzymes. In Arabidopsis CPS transcripts are present in much lower quantities than those of KS transcripts, indicating that CPS may act as a bottle-neck regulator functioning as a branch point in terpenoid biosynthesis, and committing to the synthesis of ent-kaurenoids and GAs.
